Glycolysis in Methanobacterium formicicum DSM 3637

Class: Carbohydrate degradation. Proteins placed by automatic annotation (unreviewed entries).

Sub-pathway: D-glyceraldehyde 3-phosphate from glycerone phosphate
Step 1 of 1: triose-phosphate isomerase (EC 5.3.1.1). Genes: tpiA (A994_04310, K2R0T1)
  D-glyceraldehyde 3-phosphate = dihydroxyacetone phosphate [RHEA:18585]

Sub-pathway: pyruvate from D-glyceraldehyde 3-phosphate
Step 1 of 5: glyceraldehyde-3-phosphate dehydrogenase (phosphorylating) (EC 1.2.1.12); glyceraldehyde-3-phosphate dehydrogenase (NAD(P)(+)) (phosphorylating) (EC 1.2.1.59). Genes: gap (A994_05085, K2R1B6)
  D-glyceraldehyde 3-phosphate + phosphate + NAD(+) = (2R)-3-phospho-glyceroyl phosphate + NADH + H(+) [RHEA:10300]
  D-glyceraldehyde 3-phosphate + phosphate + NADP(+) = (2R)-3-phospho-glyceroyl phosphate + NADPH + H(+) [RHEA:10296]
Step 2 of 5: phosphoglycerate kinase (EC 2.7.2.3). Genes: pgk (A994_04315, K2RCT9)
  (2R)-3-phosphoglycerate + ATP = (2R)-3-phospho-glyceroyl phosphate + ADP [RHEA:14801]
Step 3 of 5: phosphoglycerate mutase (2,3-diphosphoglycerate-dependent) (EC 5.4.2.11); phosphoglycerate mutase (2,3-diphosphoglycerate-independent) (EC 5.4.2.12). Genes: apgM (A994_10534, K2QXM8), apgM (A994_10088, K2QY50)
  (2R)-2-phosphoglycerate = (2R)-3-phosphoglycerate [RHEA:15901]
Step 4 of 5: phosphopyruvate hydratase (EC 4.2.1.11). Genes: eno (A994_05866, K2RCG3), eno (A994_05496, K2RT51)
  (2R)-2-phosphoglycerate = phosphoenolpyruvate + H2O [RHEA:10164]
